Chromatin organisation > histone chaperone activities > HIRA histone chaperone complex
Beta vulgaris, MapMan bin assignment (PLAZA 5.0)

Identifier: 12.2.3
Parent bin: Chromatin organisation > histone chaperone activities
Child terms with annotated genes: Chromatin organisation > histone chaperone activities > HIRA histone chaperone complex > component HIRA (1); Chromatin organisation > histone chaperone activities > HIRA histone chaperone complex > component UBN (1); Chromatin organisation > histone chaperone activities > HIRA histone chaperone complex > component CABIN1 (1)

Chromatin organisation > histone chaperone activities > HIRA histone chaperone complex > component HIRA (1):
EL10Ac7g15802

Chromatin organisation > histone chaperone activities > HIRA histone chaperone complex > component UBN (1):
EL10Ac1g01345

Chromatin organisation > histone chaperone activities > HIRA histone chaperone complex > component CABIN1 (1):
EL10Ac2g03960
